L-threonine biosynthesis in Sediminicola luteus

Class: Amino-acid biosynthesis. Proteins placed by automatic annotation (unreviewed entries).

Sub-pathway: L-threonine from L-aspartate
Step 1 of 5: aspartate kinase (EC 2.7.2.4). Genes: B7P33_02235 (A0A2A4GDR4)
  L-aspartate + ATP = 4-phospho-L-aspartate + ADP [RHEA:23776]
Step 1 of 5: aspartate kinase (EC 2.7.2.4); homoserine dehydrogenase (EC 1.1.1.3). Genes: B7P33_17870 (A0A2A4G3G9), B7P33_13985 (A0A2A4G5T9)
  L-aspartate + ATP = 4-phospho-L-aspartate + ADP [RHEA:23776]
  L-homoserine + NAD(+) = L-aspartate 4-semialdehyde + NADH + H(+) [RHEA:15757]
  L-homoserine + NADP(+) = L-aspartate 4-semialdehyde + NADPH + H(+) [RHEA:15761]
Step 2 of 5: aspartate-semialdehyde dehydrogenase (EC 1.2.1.11). Genes: asd (B7P33_17555, A0A2A4G514)
  L-aspartate 4-semialdehyde + phosphate + NADP(+) = 4-phospho-L-aspartate + NADPH + H(+) [RHEA:24284]
Step 4 of 5: homoserine kinase (EC 2.7.1.39). Genes: thrB (B7P33_17865, A0A2A4G434)
  L-homoserine + ATP = O-phospho-L-homoserine + ADP + H(+) [RHEA:13985]
Step 5 of 5: threonine synthase (EC 4.2.3.1). Genes: B7P33_17860 (A0A2A4G3E7)
  O-phospho-L-homoserine + H2O = L-threonine + phosphate [RHEA:10840]
